# Teichoic acid biosynthesis - Prevotella multiformis
KEGG pathway pmuf00552
Organism: Prevotella multiformis (Prokaryotes > Bacteria > Bacteroidota > Prevotella)
Projected from a reference pathway through KEGG orthologs, so not all of it need apply to this organism.
Only part of this genome's gene assignments is listed here.
Class: Metabolism > Glycan biosynthesis and metabolism

[Reactions]
CDP-choline + (FucNAc4N)1 (GalNAc)2 (Glc)1 (Rib-ol)1 (P)1 (PP-Und)1 => (Cho)1 (FucNAc4N)1 (GalNAc)2 (Glc)1 (Rib-ol)1 (P)2 (PP-Und)1. CDP-choline + G13199 <=> CMP + G13200 (R12821, EC 2.7.8.-). Catalysed by lipopolysaccharide cholinephosphotransferase: J4864_04905.
di-trans,poly-cis-Undecaprenyl diphosphate => di-trans,poly-cis-Undecaprenyl phosphate. di-trans,poly-cis-Undecaprenyl diphosphate + H2O <=> di-trans,poly-cis-Undecaprenyl phosphate + Orthophosphate (R05627, EC 3.6.1.27). Catalysed by undecaprenyl-diphosphatase: J4864_03045; undecaprenyl-diphosphatase: J4864_01240.
CDP-glycerol + 4-O-[(2R)-1-Glycerophospho]-N-acetyl-beta-D-mannosaminyl-(1->4)-N-acetyl-alpha-D-glucosaminyl-diphospho-ditrans,octacis-undecaprenol => PolyGroP-WTA. n CDP-glycerol + 4-O-[(2R)-1-Glycerophospho]-N-acetyl-beta-D-mannosaminyl-(1->4)-N-acetyl-alpha-D-glucosaminyl-diphospho-ditrans,octacis-undecaprenol <=> n CMP + PolyGroP-WTA (R12861, EC 2.7.8.12). Catalysed by CDP-glycerol glycerophosphotransferase: J4864_06700.
